Organism: Puniceicoccus CR14, genome GCF_033100135.1 (Verrucomicrobiota); 7 of 12 orthologous groups of one pathway present.

- ribA, GTP cyclohydrolase II (COG0807; EC 3.5.4.25): RZN69_RS06070 (WP_317835176.1, 367 aa), RZN69_RS18675 (WP_317832778.1, 531 aa)
  GTP + 4 H2O = 2,5-diamino-6-hydroxy-4-(5-phosphoribosylamino)-pyrimidine + formate + 2 phosphate + 3 H(+)
- RibD1, Diaminohydroxyphosphoribosylaminopyrimidine deaminase (COG0117; EC 3.5.4.26): RZN69_RS01525 (WP_317834235.1, 371 aa)
  2,5-diamino-6-hydroxy-4-(5-phosphoribosylamino)-pyrimidine + H2O + H(+) = 5-amino-6-(5-phospho-D-ribosylamino)uracil + NH4(+)
- RibD2, 5-amino-6-(5-phosphoribosylamino)uracil reductase (COG1985; EC 1.1.1.193): RZN69_RS01525 (WP_317834235.1, 371 aa)
  5-amino-6-(5-phospho-D-ribitylamino)uracil + NADP(+) = 5-amino-6-(5-phospho-D-ribosylamino)uracil + NADPH + H(+)
- RibB, 3,4-dihydroxy-2-butanone 4-phosphate synthase (COG0108; EC 4.1.99.12): RZN69_RS06070 (WP_317835176.1, 367 aa)
  D-ribulose 5-phosphate = (2S)-2-hydroxy-3-oxobutyl phosphate + formate + H(+)
- RibE, 6,7-dimethyl-8-ribityllumazine synthase (COG0054; EC 2.5.1.78): RZN69_RS06075 (WP_317835177.1, 183 aa)
  (2S)-2-hydroxy-3-oxobutyl phosphate + 5-amino-6-(D-ribitylamino)uracil = 6,7-dimethyl-8-(1-D-ribityl)lumazine + phosphate + 2 H2O + H(+)
- RibC, Riboflavin synthase (COG0307; EC 2.5.1.9): RZN69_RS09310 (WP_317835833.1, 196 aa)
  2 6,7-dimethyl-8-(1-D-ribityl)lumazine + H(+) = 5-amino-6-(D-ribitylamino)uracil + riboflavin
- RibF1, FAD synthase (COG0196; EC 2.7.7.2): RZN69_RS12660 (WP_317831376.1, 317 aa)
  FMN + ATP + H(+) = FAD + diphosphate
Not found in this genome: gch3 (COG2429), ArfB (COG1402), RibCA (COG1731), RifK (COG1339), RibL (COG0615)

Pathway or system: Riboflavin/FAD biosynthesis.
